A KEGG organism pathway
Organism: Sutterella faecalis (Prokaryotes > Bacteria > Betaproteobacteria > Sutterella)
Derived from the reference map by orthology, which does not show that the pathway is active here.

[Reaction sequence 1]
Step 1: L-Serine => O-Acetyl-L-serine. L-Serine + Acetyl-CoA <=> O-Acetyl-L-serine + CoA (R00586, EC 2.3.1.30). Catalysed by serine O-acetyltransferase: cysE (FG381_10910).
Step 2: O-Acetyl-L-serine + Hydrogen sulfide => L-Cysteine. O-Acetyl-L-serine + Hydrogen sulfide <=> L-Cysteine + Acetate (R00897, EC 2.5.1.47). Catalysed by cysteine synthase: cysK (FG381_07665).

[Further reactions]
* Dimethyl sulfoxide => Dimethyl sulfide. Dimethyl sulfide + Menaquinone + H2O <=> Dimethyl sulfoxide + Menaquinol (R09501, EC 1.8.5.3). Catalysed by anaerobic dimethyl sulfoxide reductase subunit A: FG381_01370.
* Thiosulfate <=> Hydrogen sulfide + Sulfite. Thiosulfate + Menaquinol <=> Sulfite + Hydrogen sulfide + Menaquinone (R10149, EC 1.8.5.5). Catalysed by thiosulfate reductase / polysulfide reductase chain A: FG381_02115.

[Other genes on the map]
* cysT (FG381_01895): sulfate/thiosulfate ABC transporter permease CysT [K02046]
* cysW (FG381_01890): sulfate/thiosulfate ABC transporter permease CysW [K02047]
* cysA (FG381_01885): sulfate ABC transporter ATP-binding protein [K02045; EC 7.3.2.3]
* FG381_05275: aliphatic sulfonate ABC transporter substrate-binding protein [K15553]
* FG381_05280: ATP-binding cassette domain-containing protein [K15554, K15555; EC 7.6.2.14]
* FG381_10870: ABC transporter permease [K15554]
* FG381_10865: ABC transporter ATP-binding protein [K15555; EC 7.6.2.14]

Name of this pathway: Sulfur metabolism - Sutterella faecalis
KEGG pathway sutk00920
Class: Metabolism > Energy metabolism

[Modules complete in this genome]
* Cysteine biosynthesis, serine => cysteine (M00021)
